One subsystem of ecModel (Yeast-Species-GEMs, ec_Kluyveromyces_marxianus_GEM), a genome-scale metabolic model of Kluyveromyces marxianus: 89 reactions and 47 genes.

- 3-methyl-2-oxobutanoate + H+ → carbon dioxide + isobutyraldehyde in the cytoplasm. 3-methyl-2-oxobutanoate decarboxylase (EC 4.1.1.-, 4.1.1.1, 4.1.1.43, 4.1.1.74), encoded by PDC6 or PDC1 or PDC5.
- H+ + isobutyraldehyde + NADPH → isobutanol + NADP(+) in the cytoplasm. aldehyde dehydrogenase (isobutyl alcohol, NADP) (EC 1.1.1.2), encoded by ADH7 or ADH6.
- acetaldehyde + H2O + NADP(+) → acetate + 2 H+ + NADPH in the cytoplasm. aldehyde dehydrogenase (acetaldehyde, NADP) (EC 1.2.1.4), encoded by ALD6.
- acetate + ATP + coenzyme A + 2.9551e-08 prot_W0T8F1 → acetyl-CoA + AMP + diphosphate in the cytoplasm. acetyl-CoA synthetase (No1), encoded by ACS1.
- H2O + indol-3-ylacetaldehyde + NADP(+) → 2 H+ + indole-3-acetate + NADPH in the cytoplasm. aldehyde dehydrogenase (indole-3-acetaldehyde, NADP) (EC 1.2.1.4), encoded by ALD6.
- H+ + isobutyraldehyde + NADH + 8.0515e-06 prot_W0TFU0 → isobutanol + NAD in the cytoplasm. aldehyde dehydrogenase (isobutyl alcohol, NAD) (No1), encoded by SFA1.
- (S)-3-methyl-2-oxopentanoate + H+ → 2-methylbutanal + carbon dioxide in the cytoplasm. 3-methyl-2-oxopentanoate decarboxylase (EC 4.1.1.-, 4.1.1.1, 4.1.1.43, 4.1.1.74), encoded by THI3 or PDC6 or PDC1 or PDC5.
- 2-methylbutanal + H+ + NADPH → 2-methylbutanol + NADP(+) in the cytoplasm. aldehyde dehydrogenase (2-methylbutanol, NADP) (EC 1.1.1.-, 1.1.1.2), encoded by ADH7 or YPR1 or ADH6.
- 2-methylbutanal + H+ + NADH + 8.0515e-06 prot_W0TFU0 → 2-methylbutanol + NAD in the cytoplasm. aldehyde dehydrogenase (2-methylbutanol, NAD) (No1), encoded by SFA1.
- 4-methyl-2-oxopentanoate + H+ → 3-methylbutanal + carbon dioxide in the cytoplasm. 4-methyl-2-oxopentanoate decarboxylase (EC 4.1.1.-), encoded by THI3.
- 3-methylbutanal + H+ + NADPH → isoamylol + NADP(+) in the cytoplasm. aldehyde dehydrogenase (isoamyl alcohol, NADP) (EC 1.1.1.2), encoded by ADH7 or ADH6.
- 3-methylbutanal + H+ + NADH + 8.0515e-06 prot_W0TFU0 → isoamylol + NAD in the cytoplasm. aldehyde dehydrogenase (isoamyl alcohol, NAD) (No1), encoded by SFA1.
- acetate + ATP + coenzyme A → acetyl-CoA + AMP + diphosphate in the nucleus. acetyl-CoA synthetase nuclear (EC 6.2.1.1), encoded by ACS2.
- acetaldehyde + H+ + NADH → ethanol + NAD in the mitochondrion. mitochondrial alcohol dehydrogenase (EC 1.1.1.1), encoded by ADH3.
- 2-methylbutanal + H+ + NADH → 2-methylbutanol + NAD in the mitochondrion. aldehyde dehydrogenase (2-methylbutanol, NAD) (EC 1.1.1.1), encoded by ADH3.
- H+ + NADH + phenylacetaldehyde → 2-phenylethanol + NAD in the mitochondrion. aldehyde dehydrogenase (2-phenylethanol, NAD) (EC 1.1.1.1), encoded by ADH3.
- H+ + NADPH + phenylacetaldehyde → 2-phenylethanol + NADP(+) in the cytoplasm. aldehyde dehydrogenase (2-phenylethanol, NADP) (EC 1.1.1.2), encoded by ADH7 or ADH6.
- 3-aminopropanal + H2O + NAD → beta-alanine + 2 H+ + NADH in the cytoplasm. aldehyde dehydrogenase (3-aminopropanal, NAD) (EC 1.2.1.3), encoded by HFD1 or ALD3 or ALD2.
- acetaldehyde + H2O + NAD → acetate + 2 H+ + NADH in the mitochondrion. aldehyde dehydrogenase (acetylaldehyde, NAD) (EC 1.2.1.5), encoded by ALD4.
- acetate [mitochondrion] + ATP [mitochondrion] + coenzyme A [mitochondrion] + 2.9551e-08 prot_W0T8F1 [cytoplasm] → acetyl-CoA [mitochondrion] + AMP [mitochondrion] + diphosphate [mitochondrion]. acetyl-CoA synthetase (No1), encoded by ACS1.
- acetaldehyde + H2O + NADP(+) → acetate + 2 H+ + NADPH in the mitochondrion. aldehyde dehydrogenase (acetylaldehyde, NADP) (EC 1.2.1.5), encoded by ALD5 or ALD4.
- H2O + indol-3-ylacetaldehyde + NAD → 2 H+ + indole-3-acetate + NADH in the mitochondrion. aldehyde dehydrogenase (indole-3-acetaldehyde, NAD) (EC 1.2.1.5), encoded by ALD4.
- H2O + indol-3-ylacetaldehyde + NADP(+) → 2 H+ + indole-3-acetate + NADPH in the mitochondrion. aldehyde dehydrogenase (indole-3-acetaldehyde, NADP) (EC 1.2.1.5), encoded by ALD5 or ALD4.
- 3-methylbutanal + H+ + NADH → isoamylol + NAD in the mitochondrion. aldehyde dehydrogenase (isoamyl alcohol, NAD) (EC 1.1.1.1), encoded by ADH3.
- H+ + isobutyraldehyde + NADH → isobutanol + NAD in the mitochondrion. aldehyde dehydrogenase (isobutyl alcohol, NAD) (EC 1.1.1.1), encoded by ADH3.
- H2O + NAD + phenylacetaldehyde → 2 H+ + NADH + phenylacetic acid in the cytoplasm. aldehyde dehydrogenase (phenylacetaldehyde, NAD) (EC 1.2.1.3), encoded by ALD3 or ALD2.
- H+ + indol-3-ylacetaldehyde + NADH → NAD + tryptophol in the mitochondrion. aldehyde dehydrogenase (tryptophol, NAD) (EC 1.1.1.1), encoded by ADH3.
- 4-aminobutanal + H2O + NAD → gamma-aminobutyrate + 2 H+ + NADH in the mitochondrion. Aminobutyraldehyde dehydrogenase (EC 1.2.1.5), encoded by ALD4.
- H+ + indole-3-pyruvate → carbon dioxide + indol-3-ylacetaldehyde in the cytoplasm. indole-3-pyruvate decarboxylase (EC 4.1.1.-, 4.1.1.1, 4.1.1.43, 4.1.1.74), encoded by PDC6 or PDC1 or PDC5.
- H+ + indol-3-ylacetaldehyde + NADH + 8.0515e-06 prot_W0TFU0 → NAD + tryptophol in the cytoplasm. aldehyde dehydrogenase (tryptophol, NAD) (No1), encoded by SFA1.
- ATP + oxaloacetate → ADP + carbon dioxide + phosphoenolpyruvate in the cytoplasm. phosphoenolpyruvate carboxykinase (EC 4.1.1.49), encoded by PCK1.
- H2O + phosphoenolpyruvate → 2-phospho-D-glyceric acid in the cytoplasm. enolase (reversible) (EC 4.2.1.11), encoded by ERR2 or ENO1 or ENO2 or ERR3 or ERR1.
- 2-phospho-D-glyceric acid → H2O + phosphoenolpyruvate in the cytoplasm. enolase (EC 4.2.1.11), encoded by ERR2 or ENO1 or ENO2 or ERR3 or ERR1.
- ADP + H+ + phosphoenolpyruvate + 1.1973e-06 prot_W0TDT2 → ATP + pyruvate in the cytoplasm. pyruvate kinase (No1), encoded by PYK2.
- H+ + pyruvate → acetaldehyde + carbon dioxide in the cytoplasm. pyruvate decarboxylase (EC 4.1.1.-, 4.1.1.1, 4.1.1.43, 4.1.1.74), encoded by PDC6 or PDC1 or PDC5.
- 2 acetaldehyde → (R)-acetoin in the cytoplasm. acetaldehyde condensation (EC 4.1.1.-, 4.1.1.1, 4.1.1.43, 4.1.1.74), encoded by PDC6 or PDC1 or PDC5.
- acetaldehyde + H+ + pyruvate → (R)-acetoin + carbon dioxide in the cytoplasm. pyruvate decarboxylase (acetoin-forming) (EC 4.1.1.-, 4.1.1.1, 4.1.1.43, 4.1.1.74), encoded by PDC6 or PDC1 or PDC5.
- acetaldehyde + H+ + NADH → ethanol + NAD in the cytoplasm. alcohol dehydrogenase, (acetaldehyde to ethanol) (EC 1.1.1.1), encoded by ADH5 or ADH1.
- ethanol + NAD → acetaldehyde + H+ + NADH in the cytoplasm. alcohol dehydrogenase (ethanol to acetaldehyde) (EC 1.1.1.1), encoded by ADH2.
- acetaldehyde + H2O + NAD → acetate + H+ + NADH in the cytoplasm. acetaldehyde dehydrogenase (EC 1.2.1.3), encoded by HFD1 or ALD2 or ALD5 or ALD4.
- 2-phospho-D-glyceric acid → pmet_r_0893_REV in the cytoplasm. phosphoglycerate mutase (reversible) (arm), encoded by YOR283W or GPM1.
- 5.2411e-07 prot_W0T550 + pmet_r_0893_REV → 3-phosphonato-D-glycerate(3-) in the cytoplasm. phosphoglycerate mutase (reversible) (No1), encoded by YOR283W.
- 3-phosphonato-D-glycerate(3-) → pmet_r_0893 in the cytoplasm. phosphoglycerate mutase (arm), encoded by YOR283W or GPM1.
- pmet_r_0893 + 5.2411e-07 prot_W0T550 → 2-phospho-D-glyceric acid in the cytoplasm. phosphoglycerate mutase (No1), encoded by YOR283W.
- 5.2411e-07 prot_W0T6W1 + pmet_r_0893 → 2-phospho-D-glyceric acid in the cytoplasm. phosphoglycerate mutase (No2), encoded by GPM1.
- 3-phosphonato-D-glycerate(3-) + ATP + 7.8468e-07 prot_W0T3H5 → 1,3-bisphospho-D-glycerate + ADP in the cytoplasm. phosphoglycerate kinase (reversible) (No1), encoded by PGK1.
- 1,3-bisphospho-D-glycerate + 5.2411e-07 prot_W0T6W1 → 2,3-bisphospho-D-glyceric acid + H+ in the cytoplasm. diphosphoglyceromutase (No1), encoded by GPM1.
- 2,3-bisphospho-D-glyceric acid + H+ + 5.2411e-07 prot_W0T6W1 → 1,3-bisphospho-D-glycerate in the cytoplasm. diphosphoglyceromutase (reversible) (No1), encoded by GPM1.
- 1,3-bisphospho-D-glycerate + ADP + 2.8842e-07 prot_W0T3H5 → 3-phosphonato-D-glycerate(3-) + ATP in the cytoplasm. phosphoglycerate kinase (No1), encoded by PGK1.
- 1,3-bisphospho-D-glycerate + H+ + NADH + 3.7742e-06 prot_W0TG93 → glyceraldehyde 3-phosphate + NAD + phosphate in the cytoplasm. glyceraldehyde-3-phosphate dehydrogenase (reversible) (No1), no gene assigned.
- glyceraldehyde 3-phosphate + NAD + phosphate + 9.5785e-06 prot_W0TG93 → 1,3-bisphospho-D-glycerate + H+ + NADH in the cytoplasm. glyceraldehyde-3-phosphate dehydrogenase (No1), no gene assigned.
- dihydroxyacetone phosphate + glyceraldehyde 3-phosphate + 0.13889 prot_W0T9W3 → D-fructose 1,6-bisphosphate in the cytoplasm. fructose-bisphosphate aldolase (reversible) (No1), encoded by FBA1.
- D-fructose 1,6-bisphosphate + H2O → D-fructose 6-phosphate + phosphate in the cytoplasm. fructose-bisphosphatase (EC 3.1.3.11), encoded by FBP1.
- ATP + D-fructose 6-phosphate + 7.7809e-07 prot_W0T4J4 → ADP + D-fructose 1,6-bisphosphate + H+ in the cytoplasm. phosphofructokinase (No1), encoded by PFK1.
- D-fructose 1,6-bisphosphate + 6.0386e-06 prot_W0T9W3 → dihydroxyacetone phosphate + glyceraldehyde 3-phosphate in the cytoplasm. fructose-bisphosphate aldolase (No1), encoded by FBA1.
- dihydroxyacetone phosphate + 5.5556e-07 prot_W0TDE9 → glyceraldehyde 3-phosphate in the cytoplasm. triose-phosphate isomerase (No1), encoded by TPI1.
- glyceraldehyde 3-phosphate + 1.6633e-08 prot_W0TDE9 → dihydroxyacetone phosphate in the cytoplasm. triose-phosphate isomerase (reversible) (No1), encoded by TPI1.
- D-glyceraldehyde + dihydroxyacetone phosphate + 0.13889 prot_W0T9W3 → D-fructose 1-phosphate in the cytoplasm. D-fructose 1-phosphate D-glyceraldehyde-3-phosphate-lyase (reversible) (No1), encoded by FBA1.
- D-fructose 1-phosphate + 4.5687e-05 prot_W0T9W3 → D-glyceraldehyde + dihydroxyacetone phosphate in the cytoplasm. D-fructose 1-phosphate D-glyceraldehyde-3-phosphate-lyase (No1), encoded by FBA1.
- D-erythrose 4-phosphate + dihydroxyacetone phosphate + 0.13889 prot_W0T9W3 → sedoheptulose 1,7-bisphosphate in the cytoplasm. sedoheptulose 1,7-bisphosphate D-glyceraldehyde-3-phosphate-lyase (reversible) (No1), encoded by FBA1.
- sedoheptulose 1,7-bisphosphate → phosphate + sedoheptulose 7-phosphate in the cytoplasm. sedoheptulose bisphosphatase (EC 3.1.3.37), encoded by SHB17.
- ATP + sedoheptulose 7-phosphate + 7.7809e-07 prot_W0T4J4 → ADP + H+ + sedoheptulose 1,7-bisphosphate in the cytoplasm. phosphofructokinase (s7p) (No1), encoded by PFK1.
- sedoheptulose 1,7-bisphosphate + 0.092593 prot_W0T9W3 → D-erythrose 4-phosphate + dihydroxyacetone phosphate in the cytoplasm. sedoheptulose 1,7-bisphosphate D-glyceraldehyde-3-phosphate-lyase (No1), encoded by FBA1.
- D-fructose 6-phosphate + 4.2735e-07 prot_W0T4R5 → D-glucose 6-phosphate in the cytoplasm. glucose-6-phosphate isomerase (reversible) (No1), encoded by PGI1.
- D-glucose 6-phosphate → D-glucose 1-phosphate in the cytoplasm. phosphoglucomutase (EC 5.4.2.2), encoded by PGM2 or PGM1.
- D-glucose 1-phosphate → D-glucose 6-phosphate in the cytoplasm. phosphoglucomutase (reversible) (EC 5.4.2.2), encoded by PGM2 or PGM1.
- D-glucose 6-phosphate + 2.7778e-07 prot_W0T4R5 → D-fructose 6-phosphate in the cytoplasm. glucose-6-phosphate isomerase (No1), encoded by PGI1.
- 5.2411e-07 prot_W0T6W1 + pmet_r_0893_REV → 3-phosphonato-D-glycerate(3-) in the cytoplasm. phosphoglycerate mutase (reversible) (No2), encoded by GPM1.
- H+ + NADH + phenylacetaldehyde + 8.0515e-06 prot_W0TFU0 → 2-phenylethanol + NAD in the cytoplasm. aldehyde dehydrogenase (2-phenylethanol, NAD) (No1), encoded by SFA1.
- formaldehyde + glutathione + NAD + 0.0010404 prot_W0TFU0 → H+ + NADH + S-formylglutathione in the cytoplasm. formaldehyde dehydrogenase (No1), encoded by SFA1.
- L-glycine [mitochondrion] + NAD [mitochondrion] + THF [mitochondrion] + 3.0899e-07 prot_W0TBW1 [cytoplasm] + 3.0899e-07 prot_W0TCR3 [cytoplasm] + 3.0899e-07 prot_W0TD64 [cytoplasm] + 3.0899e-07 prot_W0TFW6 [cytoplasm] → 5,10-methylenetetrahydrofolate [mitochondrion] + ammonium [mitochondrion] + carbon dioxide [mitochondrion] + NADH [mitochondrion]. glycine cleavage system (No1), encoded by GCV3 and GCV1 and LPD1 and GCV2.
- ATP + D-fructose + 4.9781e-06 prot_W0TF55 → ADP + D-fructose 6-phosphate + H+ in the cytoplasm. hexokinase (D-fructose:ATP) (No1), encoded by HXK2.
- ATP + D-glucose + 4.9781e-06 prot_W0TF55 → ADP + D-glucose 6-phosphate + H+ in the cytoplasm. hexokinase (D-glucose:ATP) (No1), no gene assigned.
- ATP + D-mannose + 4.9781e-06 prot_W0TF55 → ADP + D-mannose 6-phosphate + H+ in the cytoplasm. hexokinase (D-mannose:ATP) (No1), encoded by HXK2.
- 5,10-methenyl-THF [mitochondrion] + H2O [mitochondrion] + 3.0899e-07 prot_W0TBW1 [cytoplasm] + 3.0899e-07 prot_W0TCR3 [cytoplasm] + 3.0899e-07 prot_W0TD64 [cytoplasm] + 3.0899e-07 prot_W0TFW6 [cytoplasm] → 5-formyltetrahydrofolic acid [mitochondrion] + H+ [mitochondrion]. tetrahydrofolate aminomethyltransferase (No1), encoded by GCV3 and GCV1 and LPD1 and GCV2.
- alpha-D-ribose 1-phosphate(2-) → ribose-5-phosphate in the cytoplasm. phosphopentomutase (EC 5.4.2.2, 5.4.2.7), encoded by PGM1 or PGM2 or PRM15.
- ribose-5-phosphate → alpha-D-ribose 1-phosphate(2-) in the cytoplasm. phosphopentomutase (reversible) (EC 5.4.2.2, 5.4.2.7), encoded by PGM1 or PGM2 or PRM15.
- UDP-D-glucose → UDP-D-galactose in the cytoplasm. UDPglucose 4-epimerase (EC 5.1.3.2, 5.1.3.3), encoded by GAL10.
- UDP-D-galactose → UDP-D-glucose in the cytoplasm. UDPglucose 4-epimerase (reversible) (EC 5.1.3.2, 5.1.3.3), encoded by GAL10.
- H+ [mitochondrion] + L-glycine [mitochondrion] + lipoamide [mitochondrion] + 4.2801e-07 prot_W0TBW1 [cytoplasm] + 4.2801e-07 prot_W0TCR3 [cytoplasm] + 4.2801e-07 prot_W0TD64 [cytoplasm] + 4.2801e-07 prot_W0TFW6 [cytoplasm] → carbon dioxide [mitochondrion] + S(8)-aminomethyldihydrolipoamide [mitochondrion]. glycine-cleavage complex (lipoamide) (No1), encoded by GCV3 and GCV1 and LPD1 and GCV2.
- S(8)-aminomethyldihydrolipoamide [mitochondrion] + THF [mitochondrion] + 3.0899e-07 prot_W0TBW1 [cytoplasm] + 3.0899e-07 prot_W0TCR3 [cytoplasm] + 3.0899e-07 prot_W0TD64 [cytoplasm] + 3.0899e-07 prot_W0TFW6 [cytoplasm] → 5,10-methylenetetrahydrofolate [mitochondrion] + ammonium [mitochondrion] + dihydrolipoamide [mitochondrion]. glycine-cleavage system (lipoamide) (No1), encoded by GCV3 and GCV1 and LPD1 and GCV2.
- dihydrolipoamide + NAD → pmet_r_0505 in the mitochondrion. glycine-cleavage complex (lipoamide) (arm), encoded by (GCV3 and GCV1 and LPD1 and GCV2) or (KGD2 and LPD1 and KGD1).
- 3.0899e-07 prot_W0TBW1 [cytoplasm] + 3.0899e-07 prot_W0TCR3 [cytoplasm] + 3.0899e-07 prot_W0TD64 [cytoplasm] + 3.0899e-07 prot_W0TFW6 [cytoplasm] + pmet_r_0505 [mitochondrion] → H+ [mitochondrion] + lipoamide [mitochondrion] + NADH [mitochondrion]. glycine-cleavage complex (lipoamide) (No1), encoded by GCV3 and GCV1 and LPD1 and GCV2.
- 2-oxoglutarate [mitochondrion] + H+ [mitochondrion] + lipoamide [mitochondrion] + 4.2801e-07 prot_W0TFW6 [cytoplasm] + 4.2801e-07 prot_W0TBX1 [cytoplasm] + 4.2801e-07 prot_W0TDY2 [cytoplasm] → carbon dioxide [mitochondrion] + S(8)-succinyldihydrolipoamide [mitochondrion]. oxoglutarate dehydrogenase (lipoamide) (No1), encoded by KGD2 and LPD1 and KGD1.
- coenzyme A [mitochondrion] + S(8)-succinyldihydrolipoamide [mitochondrion] + 3.0899e-07 prot_W0TFW6 [cytoplasm] + 3.0899e-07 prot_W0TBX1 [cytoplasm] + 3.0899e-07 prot_W0TDY2 [cytoplasm] → dihydrolipoamide [mitochondrion] + succinyl-CoA [mitochondrion]. oxoglutarate dehydrogenase (dihydrolipoamide S-succinyltransferase) (No1), encoded by KGD2 and LPD1 and KGD1.
- 3.0899e-07 prot_W0TFW6 [cytoplasm] + pmet_r_0505 [mitochondrion] + 3.0899e-07 prot_W0TBX1 [cytoplasm] + 3.0899e-07 prot_W0TDY2 [cytoplasm] → H+ [mitochondrion] + lipoamide [mitochondrion] + NADH [mitochondrion]. glycine-cleavage complex (lipoamide) (No2), encoded by KGD2 and LPD1 and KGD1.
- H+ [mitochondrion] + L-glycine [mitochondrion] + lipoylprotein [mitochondrion] + 3.0899e-07 prot_W0TBW1 [cytoplasm] + 3.0899e-07 prot_W0TCR3 [cytoplasm] + 3.0899e-07 prot_W0TD64 [cytoplasm] + 3.0899e-07 prot_W0TFW6 [cytoplasm] → carbon dioxide [mitochondrion] + S(8)-aminomethyldihydrolipoylprotein [mitochondrion]. glycine-cleavage complex (lipoylprotein) (No1), encoded by GCV3 and GCV1 and LPD1 and GCV2.
- S(8)-aminomethyldihydrolipoylprotein [mitochondrion] + THF [mitochondrion] + 3.0899e-07 prot_W0TBW1 [cytoplasm] + 3.0899e-07 prot_W0TCR3 [cytoplasm] + 3.0899e-07 prot_W0TD64 [cytoplasm] + 3.0899e-07 prot_W0TFW6 [cytoplasm] → 5,10-methylenetetrahydrofolate [mitochondrion] + ammonium [mitochondrion] + dihydrolipoylprotein [mitochondrion]. glycine-cleavage complex (lipoylprotein) (No1), encoded by GCV3 and GCV1 and LPD1 and GCV2.
- dihydrolipoylprotein [mitochondrion] + NAD [mitochondrion] + 3.0899e-07 prot_W0TBW1 [cytoplasm] + 3.0899e-07 prot_W0TCR3 [cytoplasm] + 3.0899e-07 prot_W0TD64 [cytoplasm] + 3.0899e-07 prot_W0TFW6 [cytoplasm] → H+ [mitochondrion] + lipoylprotein [mitochondrion] + NADH [mitochondrion]. glycine-cleavage complex (lipoylprotein) (No1), encoded by GCV3 and GCV1 and LPD1 and GCV2.

Subsystem: Gluconeogenesis